Organism: Myroides profundi D25, genome GCF_000833025.1 (Bacteroidota); 6 of 8 orthologous groups of one pathway present.

- PdxB, 4-phosphoerythronate dehydrogenase (COG1052; EC 1.1.1.290): MPR_RS02285 (WP_041888786.1, 332 aa)
  4-phospho-D-erythronate + NAD(+) = (R)-3-hydroxy-2-oxo-4-phosphooxybutanoate + NADH + H(+)
- dxs, Deoxyxylulose-5-phosphate synthase (COG1154; EC 2.2.1.7): MPR_RS02475 (WP_041888835.1, 588 aa)
  D-glyceraldehyde 3-phosphate + pyruvate + H(+) = 1-deoxy-D-xylulose 5-phosphate + CO2
- pdxA, 4-hydroxy-L-threonine phosphate dehydrogenase PdxA (COG1995; EC 1.1.1.262): MPR_RS01175 (WP_041888489.1, 356 aa)
  4-(phosphooxy)-L-threonine + NAD(+) = 3-amino-2-oxopropyl phosphate + CO2 + NADH
- pdxJ, Pyridoxine 5'-phosphate synthase PdxJ (COG0854; EC 2.6.99.2): MPR_RS02770 (WP_041888917.1, 237 aa)
  3-amino-2-oxopropyl phosphate + 1-deoxy-D-xylulose 5-phosphate = pyridoxine 5'-phosphate + phosphate + 2 H2O + H(+)
- pdxK, Pyridoxal/pyridoxine/pyridoxamine kinase (COG2240; EC 2.7.1.35): MPR_RS05240 (WP_041889934.1, 282 aa)
  pyridoxal + ATP = pyridoxal 5'-phosphate + ADP + H(+)
- pdxH, Pyridoxine/pyridoxamine 5'-phosphate oxidase (COG0259; EC 1.4.3.5): MPR_RS11540 (WP_041892758.1, 215 aa)
  (1) pyridoxamine 5'-phosphate + O2 + H2O = pyridoxal 5'-phosphate + H2O2 + NH4(+). (2) pyridoxine 5'-phosphate + O2 = pyridoxal 5'-phosphate + H2O2
Not found in this genome: SNZ1 (COG0214), SNZ2 (COG0311)

Pathway or system: Pyridoxal phosphate biosynthesis.
